110505.10 (emmamglass/ProbioticsAndWomensHealth): Porphyrin and chlorophyll metabolism
Organism: Mycobacterium heckeshornense
49 reactions and 59 genes.
The model file names no subsystems; reactions are grouped by the subsystem or pathway that their identifiers have in BiGG, VMH, KEGG or MetaCyc, so a group may be only a fragment of its pathway.
Gene identifiers with a prefix, such as mxe:MYXE_23430, appear to be sequence matches in KEGG and can belong to other species.

reaction | equation | compartment | EC | gene rule | PMID
rxn03491_c: S-Adenosyl-L-Methionine:1-Precorrin-6Y C5,15-Methyltransferase (C-12-Decarboxylating) | Precorrin 6B + 2 S-Adenosyl-L-methionine <=> Precorrin 8 + 2 S-Adenosyl-homocysteine + CO2 + 2 H+ | cytosol | 2.1.1.132 | mxe:MYXE_23430 or afo:Afer_0808 | -
rxn03513_c: S-Adenosyl-L-methionine:precorrin-3B C17-methyltransferase | Precorrin 3B + S-Adenosyl-L-methionine <=> Precorrin 4 + S-Adenosyl-homocysteine + 2 H+ | cytosol | 2.1.1.131 | mxe:MYXE_23480 | -
rxn04047_c: precorrin-3B C17-methyltransferase | Cobalt-precorrin 3 + S-Adenosyl-L-methionine <=> Cobalt-precorrin 4 + S-Adenosyl-homocysteine + H+ | cytosol | 2.1.1.131 | mxe:MYXE_23480 | -
rxn02775_c: S-Adenosyl-L-methionine:precorrin-4 C20-methyltransferase | Precorrin 2 + S-Adenosyl-L-methionine <=> Precorrin 3A + S-Adenosyl-homocysteine + H+ | cytosol | 2.1.1.130 | mxe:MYXE_23480 | -
rxn14270_c: S-adenosyl-L-methionine:cobalt-factor-II C20-methyltransferase | Cobalt-precorrin 2 + S-Adenosyl-L-methionine <=> Cobalt-factor III + S-Adenosyl-homocysteine + H+ | cytosol | 2.1.1.151 | mxe:MYXE_23480 | -
rxn35413_c: Uroporphyrinogen Methyltransferase | 2 S-Adenosyl-L-methionine + UroporphyrinogenIII <=> 2 S-Adenosyl-homocysteine + H+ + Precorrin 2 | cytosol | 2.1.1.107 | xce:Xcel_1626 or mnv:MNVI_32770 or mxe:MYXE_42080 | -
rxn03514_c: S-adenosyl-L-methionine:precorrin-4 C11 methyltransferase | S-Adenosyl-L-methionine + Precorrin 4 <=> Precorrin 5 + S-Adenosyl-homocysteine + H+ | cytosol | 2.1.1.133 | mxe:MYXE_23440 | -
rxn30072_c: Precorrin-4 C11-Methyltransferase | S-Adenosyl-L-methionine + Cobalt-precorrin 4 <=> Cobalt-precorrin 5 + S-Adenosyl-homocysteine | cytosol | 2.1.1.133 | mxe:MYXE_23440 | -
rxn07587_c: S-Adenosyl-L-Methionine:Cobalt-Precorrin-5B (C1)-Methyltransferase | Cobalt-precorrin 5B + S-Adenosyl-L-methionine <=> S-Adenosyl-homocysteine + H+ + Cobalt-precorrin 6 | cytosol | 2.1.1.195 | pth:PTH_0951 or fpa:FPR_29210 | -
rxn03534_c: Precorrin 5 <=> Precorrin 6X | H2O + S-Adenosyl-L-methionine + Precorrin 5 <=> S-Adenosyl-homocysteine + Acetate + 2 H+ + Precorrin 6A | cytosol | 2.1.1.152 | mxe:MYXE_12410 or mbry:B1812_16085 | -
rxn03492_c: precorrin-6Y:NADP+ oxidoreductase | NADP + Precorrin 6B <=> Precorrin 6A + NADPH + H+ | cytosol | 1.3.1.54 | mxe:MYXE_23450 | -
rxn04050_c: precorrin-6A reductase | Cobalt-precorrin 6 + NADPH + 2 H+ <=> Cobalt-precorrin 6B + NADP | cytosol | 1.3.1.54 | mxe:MYXE_23450 | -
rxn02774_c: S-Adenosyl-L-methionine:uroporphyrin-III C-methyltransferase | NAD + Precorrin 2 <=> Sirohydrochlorin + NADH + 2 H+ | cytosol | 1.3.1.76 | xce:Xcel_1626 or mnv:MNVI_32770 | -
rxn28987_c: Sirohydrochlorin Ferrochelatase | Sirohydrochlorin + Fe2+ <=> Siroheme + 2 H+ | cytosol | 4.99.1.4 | xce:Xcel_1626 or mnv:MNVI_32770 | -
rxn37661_c: Anaerobic Cobalt Chelatase | Co2+ + Sirohydrochlorin <=> 2 H+ + Cobalt-precorrin 2 | cytosol | 4.99.1.3 | kal:KALB_1452 or rub:GBA63_05965 | -
rxn03532_c: precorrin-3A,NADH:oxygen oxidoreductase (20-hydroxylating) | NADH + O2 + 2 H+ + Precorrin 3A <=> H2O + NAD + Precorrin 3B | cytosol | 1.14.13.83 | mxe:MYXE_23500 | -
rxn03512_c: Precorrin 8X 11,12-methylmutase | 3 H+ + Precorrin 8 <=> Hydrogenobyrinate | cytosol | 5.4.1.2, 5.4.99.61 | mxe:MYXE_23490 | -
rxn06887_c: rxn06887 | Hydrogenobyrinate + 2 H2O + 2 ATP + 2 L-Glutamine <=> Hydrogenobyrinate diamide + 2 ADP + 2 Phosphate + 2 L-Glutamate + 2 H+ | cytosol | 6.3.5.9 | mxe:MYXE_32380 | -
rxn06979_c: Cobyrinate:L-Glutamine Amido-Ligase (Adp-Forming) | Cobyrinate + 2 H2O + 2 ATP + 2 L-Glutamine <=> Cob(II)yrinate diamide + 2 ADP + 2 Phosphate + 2 L-Glutamate + 2 H+ | cytosol | 6.3.5.11 | mxe:MYXE_32380 | -
rxn03540_c: adenosylcobyric acid synthase (glutamine-hydrolysing) | 4 H2O + 4 ATP + 4 L-Glutamine + Adenosyl cobyrinate diamide <=> Adenosylcobyric acid + 4 ADP + 4 Phosphate + 4 L-Glutamate + 4 H+ | cytosol | 6.3.5.10 | mxe:MYXE_32560 or mwo:MWSIV6_1163 | -
rxn24142_c: Adenosylcobinamide-Phosphate Synthase | (R)-1-Aminopropan-2-yl phosphate + ATP + Adenosylcobyric acid <=> ADP + Phosphate + H+ + Adenosyl cobinamide phosphate | cytosol | 6.3.1.10 | mxe:MYXE_20840 | -
rxn04413_c: rxn04413 | GTP + Adenosyl cobinamide <=> Adenosyl cobinamide phosphate + GDP + H+ | cytosol | 2.7.1.156 | mxe:MYXE_21410 | -
rxn03537_c: Adenosyl cobinamide phosphate guanyltransferase | GTP + Adenosyl cobinamide phosphate <=> Adenosylcobinamide-GDP + PPi | cytosol | 2.7.7.62 | mxe:MYXE_21410 | -
rxn19322_c: Cobs | alpha-Ribazole + Adenosylcobinamide-GDP <=> Calomide + H+ + GMP | cytosol | 2.7.8.26 | mxe:MYXE_21390 | -
rxn08194_c: Atp:Cob(I)Alamin Co-Beta-Adenosyltransferase | Cbl + ATP <=> Calomide + Triphosphate | cytosol | 2.5.1.17 | mxe:MYXE_16400 or mxe:MYXE_32390 | -
rxn05029_c: ATP:cobinamide Cobeta-adenosyltransferase | Cobinamide + ATP <=> Triphosphate + Adenosyl cobinamide | cytosol | 2.5.1.17 | mxe:MYXE_16400 or mxe:MYXE_32390 | -
rxn03535_c: ATP:cob(I)yrinic acid-a,c-diamide Cobeta-adenosyltransferase | Cob(I)yrinate diamide + ATP <=> Adenosyl cobyrinate diamide + Triphosphate | cytosol | 2.5.1.17 | mxe:MYXE_16400 or mxe:MYXE_32390 | -
rxn03536_c: Adenosyl cobinamide kinase | Adenosyl cobinamide + ATP <=> Adenosyl cobinamide phosphate + ADP + H+ | cytosol | 2.7.1.156 | mxe:MYXE_21410 | -
rxn05054_c: adenosylcobyric acid:(R)-1-aminopropan-2-ol ligase (ADP-forming) | 1-Aminopropan-2-ol + ATP + Adenosylcobyric acid <=> ADP + Phosphate + H+ + Adenosyl cobinamide | cytosol | 6.3.1.10 | mxe:MYXE_20840 | -
rxn10476_c: Hydrogenobyrinic-Acid-A,C-Diamide:Cobalt Cobalt-Ligase (Adp-Forming) | Co2+ + H2O + ATP + Hydrogenobyrinate diamide <=> ADP + Phosphate + 5 H+ + Cob(II)yrinate diamide | cytosol | 6.6.1.2 | mxe:MYXE_23560 | -
rxn31826_c: Ferroxidase, Iron Ii:Oxygen Oxidoreductase | 4 Fe2+ + O2 + 4 H+ <=> 4 fe3 + 2 H2O | cytosol | 1.16.3.1 | mxe:MYXE_29130 or mxe:MYXE_25260 or mxe:MYXE_00750 | -
rxn38136_c: (S)-4-Amino-5-oxopentanoate 4,5-aminomutase | L-Glutamate1-semialdehyde <=> 5-Aminolevulinate | cytosol | 5.4.3.8 | ami:Amir_3134 or nah:F5544_08375 or mxe:MYXE_41900 or kal:KALB_8419 | -
rxn28081_c: 5-Aminolevulinate hydro-lyase(adding 5-aminolevulinate and | 2 5-Aminolevulinate => Porphobilinogen + 2 H2O + H+ | cytosol | 4.2.1.24 | mxe:MYXE_42070 | -
rxn30743_c: (4-[2-carboxyethyl]-3-[carboxymethyl]pyrrol-2-yl)methyltransferase (hydrolysing) | H2O + 4 Porphobilinogen => 4 NH3 + Hydroxymethylbilane | cytosol | 2.5.1.61, 4.3.1.8 | mxe:MYXE_42090 | -
rxn31104_c: Hydroxymethylbilane hydro-lyase(cyclizing) | Hydroxymethylbilane <=> UroporphyrinogenIII + H2O | cytosol | 4.2.1.75 | ial:IALB_0540 or eda:GWR55_09370 or mxe:MYXE_46070 or mxe:MYXE_42080 | -
rxn27432_c: Uroporphyrinogen Iii Decarboxylase | 4 H+ + UroporphyrinogenIII => CoproporphyrinogenIII + 4 CO2 | cytosol | 4.1.1.37 | mxe:MYXE_30940 | -
rxn32318_c: Coproporphyrinogen-Iii:S-Adenosyl-L-Methionine Oxidoreductase(Decarboxylating) | 2 S-Adenosyl-L-methionine + CoproporphyrinogenIII <=> 2 CO2 + 2 L-Methionine + ProtoporphyrinogenIX + 2 5'-Deoxyadenosine | cytosol | 1.3.98.3, 1.3.99.22 | csr:Cspa_c34350 or tro:trd_1436 | -
rxn31241_c: Protoporphyrinogen Oxidase (Ppox) | 2 ProtoporphyrinogenIX + 3 O2 <=> 6 H2O + 2 Protoporphyrin | cytosol | 1.3.3.4 | spun:BFF78_10955 or mnv:MNVI_34600 | -
rxn38539_c: Magnesium-protoporphyrin IX chelatase | Mg + Protoporphyrin + H2O + ATP <=> Mg-protoporphyrin IX + ADP + Phosphate + 3 H+ | cytosol | 6.6.1.1 | mxe:MYXE_12610 or mka:MK0192 or hnv:DDQ68_09685 or mtuh:I917_06755 or mnv:MNVI_32720 | -
rxn30378_c: FCLT | Protoporphyrin + Fe2+ <=> Heme + 2 H+ | cytosol | 4.99.1.1 | pra:PALO_09020 or mnv:MNVI_37790 | -
rxn38143_c: Heme O Biosynthesis | Heme + Farnesyldiphosphate + H2O <=> hemeO + PPi + H+ | cytosol | 2.5.1.- | mxe:MYXE_28800 | -
rxn28309_c: RXN-5285 | Divinylprotochlorophyllide + NADPH + H+ <=> Divinyl chlorophyllide a + NADP | cytosol | 1.3.1.33 | cgc:Cyagr_2400 | -
rxn28310_c: 4VCR | NADP + Chlorophyllide <=> NADPH + H+ + Divinyl chlorophyllide a | cytosol | 1.3.1.75 | mmes:MMSR116_23895 | -
rxn02716_c: Chlorophyllide-a:NADP+ 7,8-oxidoreductase | Chlorophyllide + NADP <=> Protochlorophyllide + NADPH + H+ | cytosol | 1.3.1.33 | cgc:Cyagr_2400 | -
rxn04705_c: chlorophyllide-a:NADP+ oxidoreductase | NADPH + H+ + Divinylprotochlorophyllide <=> NADP + Protochlorophyllide | cytosol | 1.3.1.75 | mmes:MMSR116_23895 | -
rxn38087_c: CobT | Dimethylbenzimidazole + Nicotinate ribonucleotide <=> H+ + Niacin + alpha-Ribazole 5'-phosphate | cytosol | 2.4.2.21 | bpsa:BBU_1201 or mxe:MYXE_21400 or gob:Gobs_5045 | -
rxn03150_c: alpha-ribazole 5-phosphate phosphatase | alpha-Ribazole 5'-phosphate + H2O => alpha-Ribazole + Phosphate | cytosol | 3.1.3.73 | mit:OCO_46890 or mxe:MYXE_20930 or mid:MIP_07095 or abai:IMCC26256_111430 | -
rxn35415_c: RXN-10642 | UroporphyrinogenI + 4 H+ => CoproporphyrinogenI + 4 CO2 | cytosol | 4.1.1.37 | mxe:MYXE_30940 | -
rxn04052_c: precorrin-8X methylmutase | Cobalt-precorrin 8 <=> H+ + Cobyrinate | cytosol | 5.4.1.2, 5.4.99.60 | mxe:MYXE_23490 | -

Genes: mxe:MYXE_23430, afo:Afer_0808, mxe:MYXE_29130, mxe:MYXE_25260, mxe:MYXE_00750, mxe:MYXE_28800, mxe:MYXE_12610, mka:MK0192, hnv:DDQ68_09685, mtuh:I917_06755, mnv:MNVI_32720, ami:Amir_3134, nah:F5544_08375, mxe:MYXE_41900, kal:KALB_8419, ial:IALB_0540, eda:GWR55_09370, mxe:MYXE_46070, mxe:MYXE_42080, mxe:MYXE_21390, pra:PALO_09020, mnv:MNVI_37790, mit:OCO_46890, mxe:MYXE_20930, mid:MIP_07095, abai:IMCC26256_111430, mxe:MYXE_32380, mxe:MYXE_23480, cgc:Cyagr_2400, mxe:MYXE_16400, mxe:MYXE_32390, xce:Xcel_1626, mnv:MNVI_32770, mxe:MYXE_42070, mxe:MYXE_23450, mmes:MMSR116_23895, bpsa:BBU_1201, mxe:MYXE_21400, gob:Gobs_5045, mxe:MYXE_23440, mxe:MYXE_32560, mwo:MWSIV6_1163, pth:PTH_0951, fpa:FPR_29210, mxe:MYXE_23560, spun:BFF78_10955, mnv:MNVI_34600, mxe:MYXE_30940, mxe:MYXE_12410, mbry:B1812_16085, mxe:MYXE_23490, mxe:MYXE_42090, kal:KALB_1452, rub:GBA63_05965, csr:Cspa_c34350, tro:trd_1436, mxe:MYXE_21410, mxe:MYXE_23500, mxe:MYXE_20840